Streptomycin biosynthesis - Sphingosinicella microcystinivorans
KEGG pathway smic00521
Organism: Sphingosinicella microcystinivorans (Prokaryotes > Bacteria > Alphaproteobacteria > Sphingosinicella)
Genes are placed on KEGG's reference pathway by orthology. The organism may not use every step.
Class: Metabolism > Biosynthesis of other secondary metabolites

## Reactions
- D-Glucose 6-phosphate <=> 1D-myo-Inositol 3-phosphate (R07324, EC 5.5.1.4). Catalysed by myo-inositol-1-phosphate synthase: SmB9_25600.
- 1D-myo-Inositol 3-phosphate => myo-Inositol. 1D-myo-Inositol 3-phosphate + H2O <=> myo-Inositol + Orthophosphate (R01187, EC 3.1.3.25). Catalysed by myo-inositol-1(or 4)-monophosphatase: suhB (SmB9_25350).
- D-Glucose => D-Glucose 6-phosphate. ATP + D-Glucose <=> ADP + D-Glucose 6-phosphate (R00299, EC 2.7.1.2). Catalysed by glucokinase: glk (SmB9_24080).
